Pyrimidine salvage in endosymbiont of unidentified scaly snail isolate Monju

Genome GCF_000801295.1 (Gammaproteobacteria); 5 of 11 orthologous groups present.

- SsnA, Cytosine deaminase (COG0402; EC 3.5.4.1): EBS_RS06820 (WP_043107943.1, 444 aa)
- PyrR, Uracil phosphoribosyltransferase (COG2065; EC 2.4.2.9): EBS_RS09925 (WP_148307731.1, 178 aa)
- DeoA, Thymidine phosphorylase (COG0213; EC 2.4.2.4): EBS_RS01945 (WP_043107056.1, 513 aa)
- NrdB, Ribonucleotide reductase beta subunit (COG0208; EC 1.17.4.1): EBS_RS03235 (WP_043107293.1, 326 aa), EBS_RS03240 (WP_043107295.1, 404 aa)
- NrdA, Ribonucleotide reductase alpha subunit (COG0209; EC 1.17.4.1): EBS_RS09765 (WP_052199484.1, 565 aa)
Not found in this genome: Cdd (COG0295), Upp (COG0035), Udk (COG0572), Tdk (COG1435), Udp (COG2820), URH1 (COG1957)
